Organism: Cenchrus purpureus
Source: MapMan bin assignment (PLAZA 5.0)

Genes assigned to this bin (2):
- GWHGAORA024665
- GWHGAORA060023

MapMan bin: Protein homeostasis > proteolysis > metallopeptidase activities > FtsH endopeptidase activities > FtsH plastidial protease complexes > component FtsH7/9
Identifier: 19.4.5.8.2.2
Parent bin: Protein homeostasis > proteolysis > metallopeptidase activities > FtsH endopeptidase activities > FtsH plastidial protease complexes
